# Kidins220
Organism: Rattus norvegicus (translated from human by orthology)
Identifier: Q9EQG6
Protein name: Kinase D-interacting substrate of 220 kDa

Regulation collected from pathway and interaction resources:
1. Phosphorylation at Ser918 by Prkd1 [HPRD, KEA, PhosphoSite, SIGNOR; PMID 10998417, 18578522, 18669648, 20068231]; Pdpk1 [PhosphoSite]